# Oxidative phosphorylation - Carnobacterium divergens
KEGG pathway cdj00190
Organism: Carnobacterium divergens (Prokaryotes > Bacteria > Bacilli > Carnobacterium)
Derived from the reference map by orthology, which does not show that the pathway is active here.
Class: Metabolism > Energy metabolism

[Genes]
- BFC22_02125: NADH dehydrogenase [K03885; EC 1.6.5.9]
- BFC22_04035: NADH dehydrogenase [K03885; EC 1.6.5.9]
- BFC22_04000: cytochrome D ubiquinol oxidase subunit I [K00425; EC 7.1.1.7]
- BFC22_04005: cytochrome d ubiquinol oxidase subunit II [K00426; EC 7.1.1.7]
- BFC22_04415: F0F1 ATP synthase subunit alpha [K02111; EC 7.1.2.2, 7.2.2.1]
- BFC22_04425: F0F1 ATP synthase subunit beta [K02112; EC 7.1.2.2, 7.2.2.1]
- BFC22_04420: F0F1 ATP synthase subunit gamma [K02115]
- BFC22_04410: F0F1 ATP synthase subunit delta [K02113]
- BFC22_04430: F0F1 ATP synthase subunit epsilon [K02114]
- BFC22_04395: F0F1 ATP synthase subunit A [K02108]
- BFC22_04405: ATP synthase F0 subunit B [K02109]
- BFC22_04400: F0F1 ATP synthase subunit C [K02110]
- BFC22_07485: manganese-dependent inorganic pyrophosphatase [K15986; EC 3.6.1.1]
- BFC22_03750: pyrophosphatase [K06019; EC 3.6.1.1]

[Modules complete in this genome]
- F-type ATPase, prokaryotes and chloroplasts (M00157)
